Organism: Cucumis sativus. PlantSEED functional roles with their genes and reactions; genes were assigned by protein similarity to curated Arabidopsis enzymes.

UDP-glucose dehydrogenase (EC 1.1.1.22)
  genes: Cucsa.198120.1, Cucsa.327770.1, Cucsa.273150.1
  H2O + 2 NAD + UDP-glucose <=> 2 NADH + 3 H+ + UDPglucuronate
UDP-glucuronate decarboxylase (EC 4.1.1.35)
  genes: Cucsa.385500.1, Cucsa.069140.1, Cucsa.097090.1, Cucsa.010580.1, Cucsa.165320.1, Cucsa.307510.1
  H+ + UDPglucuronate => CO2 + UDP-xylose
UDP-sugar pyrophosphorylase (EC 2.7.7.64)
  genes: Cucsa.328110.1, Cucsa.048760.1
  UTP + H+ + beta-L-Arabinose 1-phosphate <=> PPi + UDP-L-ARABINOSE
  PPi + UDPgalacturonate <=> UTP + H+ + D-Galacturonate 1-phosphate
  UTP + H+ + 1-Phospho-alpha-D-glucuronate <=> PPi + UDPglucuronate
UDP-D-apiose synthase (EC 4.1.1.-)
  genes: Cucsa.385500.1
  H+ + UDPglucuronate <=> CO2 + UDP-apiose
Inositol oxygenase (EC 1.13.99.1)
  genes: Cucsa.116840.1, Cucsa.288640.1
  O2 + L-Inositol => H2O + H+ + beta-D-Glucuronic acid
Glucuronokinase (EC 2.7.1.43)
  genes: Cucsa.011170.1
  ATP + beta-D-Glucuronic acid <=> ADP + H+ + 1-Phospho-alpha-D-glucuronate

PlantSEED subsystem: UDP-D-glucuronate, UDP-D-xylose and UDP-D-apiose biosynthesis.
Class: Carbohydrates
MetaCyc pathways covered: UDP-α-D-xylose biosynthesis; UDP-α-D-glucuronate biosynthesis (from myo-inositol); UDP-D-apiose biosynthesis (from UDP-D-glucuronate)